Organism: Sediminicoccus rosea KRV36, genome GCF_023243115.1 (Alphaproteobacteria); 21 of 21 orthologous groups of one pathway present.

- RpsA, Ribosomal protein S1 (COG0539): LHU95_RS02225 (WP_248709748.1, 572 aa)
- RpsB, Ribosomal protein S2 (COG0052): LHU95_RS17170 (WP_248708177.1, 266 aa)
- RpsC, Ribosomal protein S3 (COG0092): LHU95_RS17760 (WP_248708288.1, 225 aa)
- RpsD, Ribosomal protein S4 or related protein (COG0522): LHU95_RS04990 (WP_248710280.1, 213 aa)
- RpsE, Ribosomal protein S5 (COG0098): LHU95_RS17705 (WP_248708278.1, 210 aa)
- RpsF, Ribosomal protein S6 (COG0360): LHU95_RS03485 (WP_248709992.1, 159 aa)
- RpsG, Ribosomal protein S7 (COG0049): LHU95_RS17805 (WP_248708295.1, 158 aa)
- RpsH, Ribosomal protein S8 (COG0096): LHU95_RS17720 (WP_248708281.1, 132 aa)
- RpsI, Ribosomal protein S9 (COG0103): LHU95_RS07745 (WP_248710792.1, 167 aa)
- RpsJ, Ribosomal protein S10 (COG0051): LHU95_RS17795 (WP_131550998.1, 102 aa)
- RpsK, Ribosomal protein S11 (COG0100): LHU95_RS17675 (WP_248708272.1, 131 aa)
- RpsL, Ribosomal protein S12 (COG0048): LHU95_RS17810 (WP_131546751.1, 123 aa)
- RpsM, Ribosomal protein S13 (COG0099): LHU95_RS17680 (WP_248708273.1, 125 aa)
- RpsN, Ribosomal protein S14 (COG0199): LHU95_RS17725 (WP_248708282.1, 101 aa)
- RpsO, Ribosomal protein S15P/S13E (COG0184): LHU95_RS03000 (WP_248709898.1, 89 aa)
- RpsP, Ribosomal protein S16 (COG0228): LHU95_RS15050 (WP_248707774.1, 111 aa)
- RpsQ, Ribosomal protein S17 (COG0186): LHU95_RS17745 (WP_248708285.1, 86 aa)
- RpsR, Ribosomal protein S18 (COG0238): LHU95_RS03490 (WP_248709993.1, 92 aa)
- RpsS, Ribosomal protein S19 (COG0185): LHU95_RS17770 (WP_248708290.1, 92 aa)
- RpsT, Ribosomal protein S20 (COG0268): LHU95_RS18345 (WP_248708396.1, 91 aa)
- RpsU, Ribosomal protein S21 (COG0828): LHU95_RS20005 (WP_027286066.1, 67 aa)

Pathway or system: Ribosome 30S subunit.
